A KEGG organism pathway
Organism: Tessaracoccus lacteus (Prokaryotes > Bacteria > Actinomycetota > Tessaracoccus)
Projected from a reference pathway through KEGG orthologs, so not all of it need apply to this organism.
Only part of this genome's gene assignments is listed here.

## Reactions
- L-Methionine => S-Adenosyl-L-methionine. Orthophosphate + Diphosphate + S-Adenosyl-L-methionine <=> ATP + L-Methionine + H2O (R00177, EC 2.5.1.6). Catalysed by S-adenosylmethionine synthetase: metK (QH948_07135).
- cis-beta-D-Glucosyl-2-hydroxycinnamate => cis-2-Hydroxycinnamate. cis-beta-D-Glucosyl-2-hydroxycinnamate + H2O <=> cis-2-Hydroxycinnamate + D-Glucose (R04998, EC 3.2.1.21). Catalysed by beta-glucosidase: QH948_05630.

This pathway is Biosynthesis of various plant secondary metabolites - Tessaracoccus lacteus.
KEGG pathway tls00999
Class: Metabolism > Biosynthesis of other secondary metabolites
